Sulfur relay system - Cellulosimicrobium protaetiae
KEGG pathway cprt04122
Organism: Cellulosimicrobium protaetiae (Prokaryotes > Bacteria > Actinomycetota > Cellulosimicrobium)
Projected from a reference pathway through KEGG orthologs, so not all of it need apply to this organism.
Class: Genetic Information Processing > Folding, sorting and degradation

[Interactions and regulation (reference wiring, genes placed by orthology)]
- FIC82_008455 [iscS]/FIC82_010420 [iscS] activates FIC82_015625 [TST]/FIC82_016455 [TST].
- FIC82_008455 [iscS]/FIC82_010420 [iscS] activates FIC82_010415 [tusA].
- FIC82_004460 [moaD] binds FIC82_016325 [moeZR].
- FIC82_004460 [moaD] activates FIC82_015725 [MOCS2B].
- FIC82_008455 [iscS]/FIC82_010420 [iscS] activates FIC82_016325 [moeZR].

[Genes]
- FIC82_008455: cysteine desulfurase [K04487; EC 2.8.1.7]
- FIC82_010420: aminotransferase class V-fold PLP-dependent enzyme [K04487; EC 2.8.1.7]
- FIC82_015625: sulfurtransferase [K01011; EC 2.8.1.1, 2.8.1.2]
- FIC82_016455: sulfurtransferase [K01011; EC 2.8.1.1, 2.8.1.2]
- FIC82_010415: sulfurtransferase TusA family protein [K04085; EC 2.8.1.-]
- mnmA (FIC82_008460): tRNA 2-thiouridine(34) synthase MnmA [K00566; EC 2.8.1.13]
- FIC82_015725: molybdenum cofactor biosynthesis protein MoaE [K03635; EC 2.8.1.12]
- moaA (FIC82_015715): GTP 3',8-cyclase MoaA [K03639; EC 4.1.99.22]
- FIC82_004460: MoaD/ThiS family protein [K03636]
- FIC82_016325: adenylyltransferase/sulfurtransferase MoeZ [K21147; EC 2.7.7.80, 2.7.7.-, 2.8.1.11, 2.8.1.-]
- moaC (FIC82_004475): cyclic pyranopterin monophosphate synthase MoaC [K03637; EC 4.6.1.17]
- thiS (FIC82_016310): sulfur carrier protein ThiS [K03154]
